Ether lipid biosynthesis in Muntiacus muntjak

Class: Glycerolipid metabolism. Proteins placed by automatic annotation (unreviewed entries).

Member: alkylglycerone-phosphate synthase (EC 2.5.1.26). Genes: FD754_002516 (A0A5N3W9I5)
  a long chain fatty alcohol + a 1-acylglycerone 3-phosphate = a 1-O-alkylglycerone 3-phosphate + a long-chain fatty acid + H(+) [RHEA:36171]
